Pathway: RNA degradation - Kluyvera ascorbata
KEGG pathway kas03018
Organism: Kluyvera ascorbata (Prokaryotes > Bacteria > Enterobacteria > Kluyvera)
Projected from a reference pathway through KEGG orthologs, so not all of it need apply to this organism.
Class: Genetic Information Processing > Folding, sorting and degradation

The correct processing, quality control and turnover of cellular RNA molecules are critical to many aspects in the expression of genetic information. In eukaryotes, two major pathways of mRNA decay exist and both pathways are initiated by poly(A) shortening of the mRNA. In the 5' to 3' pathway, this is followed by decapping which then permits the 5' to 3' exonucleolytic degradation of transcripts. In the 3' to 5' pathway, the exosome, a large multisubunit complex, plays a key role. The exosome exists in archaeal cells, too. In bacteria, endoribonuclease E, a key enzyme involved in RNA decay and processing, organizes a protein complex called degradosome. RNase E or R interacts with the phosphate-dependent exoribonuclease polynucleotide phosphorylase, DEAD-box helicases, and additional factors in the RNA-degrading complex.

Genes
* rppH (KATP_08650): RNA pyrophosphohydrolase [K08311; EC 3.6.1.-]
* rne (KATP_27860): ribonuclease E [K08300; EC 3.1.26.12]
* rhlB (KATP_43600): ATP-dependent RNA helicase RhlB [K03732; EC 5.6.2.7]
* eno (KATP_09250): enolase [K01689; EC 4.2.1.11]
* pnp (KATP_05300): polyribonucleotide nucleotidyltransferase [K00962; EC 2.7.7.8]
* rhlE (KATP_31120): ATP-dependent RNA helicase RhlE [K11927; EC 5.6.2.7]
* rnr (KATP_41040): ribonuclease R [K12573; EC 3.1.13.1]
* deaD (KATP_05320): ATP-dependent RNA helicase DeaD [K05592; EC 5.6.2.7]
* recQ (KATP_43280): ATP-dependent DNA helicase RecQ [K03654; EC 5.6.2.4]
* rho (KATP_43580): transcription termination factor Rho [K03628]
* pfkA (KATP_44340): ATP-dependent 6-phosphofructokinase isozyme 1 [K00850; EC 2.7.1.11]
* dnaK (KATP_38660): chaperone protein DnaK [K04043]
* groL (KATP_41340): 60 kDa chaperonin [K04077; EC 5.6.1.7]
* hfq (KATP_41110): RNA-binding protein Hfq [K03666]
* ppk (KATP_11800): polyphosphate kinase [K00937; EC 2.7.4.1]
* pcnB (KATP_37300): poly(A) polymerase I [K00970; EC 2.7.7.19]
